A KEGG organism pathway
Organism: Streptomyces flavofungini (Prokaryotes > Bacteria > Actinomycetota > Streptomyces)
Genes are placed on KEGG's reference pathway by orthology. The organism may not use every step.

[Reactions]
Succinate + Quinone => Fumarate + Hydroquinone. Quinone + Succinate <=> Hydroquinone + Fumarate (R02164, EC 1.3.5.1). Catalysed by succinate dehydrogenase flavoprotein subunit: QUY26_04315, QUY26_13185, sdhA (QUY26_14490); succinate dehydrogenase iron-sulfur subunit: QUY26_04310, QUY26_13190, QUY26_14495; succinate dehydrogenase cytochrome b subunit: QUY26_04320, sdhC (QUY26_14480); succinate dehydrogenase membrane anchor subunit: QUY26_14485.
Ubiquinone + NADH + H+ => Ubiquinol + NAD+. Ubiquinone + NADH + H+ + 4 H+ <=> Ubiquinol + NAD+ + 4 H+ (R11945, EC 7.1.1.2). Catalysed by NADH-quinone oxidoreductase subunit A: QUY26_15690, QUY26_15930; NADH-quinone oxidoreductase subunit B: QUY26_15685, QUY26_15925; NADH-quinone oxidoreductase subunit C: QUY26_15680, QUY26_15920; NADH-quinone oxidoreductase subunit D: QUY26_15915, QUY26_16905; NADH-quinone oxidoreductase subunit E: nuoE (QUY26_15910); NADH-quinone oxidoreductase subunit F: QUY26_06525, nuoF (QUY26_15905); NADH-quinone oxidoreductase subunit G: QUY26_15900; NADH-quinone oxidoreductase subunit H: QUY26_15675, nuoH (QUY26_15895); NADH-quinone oxidoreductase subunit I: QUY26_15670, nuoI (QUY26_15890); NADH-quinone oxidoreductase subunit J: QUY26_15665, QUY26_15885; NADH-quinone oxidoreductase subunit K: nuoK (QUY26_15660), nuoK (QUY26_15880); NADH-quinone oxidoreductase subunit L: QUY26_15655, nuoL (QUY26_15875); NADH-quinone oxidoreductase subunit M: QUY26_15650, QUY26_15870; NADH-quinone oxidoreductase subunit N: QUY26_15645, nuoN (QUY26_15865).

[Other genes on the map]
QUY26_06830: NAD(P)/FAD-dependent oxidoreductase [K03885; EC 1.6.5.9]
QUY26_20395: FAD-dependent oxidoreductase [K03885; EC 1.6.5.9]
QUY26_21010: NAD(P)/FAD-dependent oxidoreductase [K03885; EC 1.6.5.9]
QUY26_23665: NAD(P)/FAD-dependent oxidoreductase [K03885; EC 1.6.5.9]
QUY26_27730: FAD-dependent oxidoreductase [K03885; EC 1.6.5.9]
QUY26_29370: Rieske 2Fe-2S domain-containing protein [K03890; EC 7.1.1.8]
QUY26_06270: cytochrome bc complex cytochrome b subunit [K03891; EC 7.1.1.8]
QUY26_29375: ubiquinol-cytochrome c reductase cytochrome b subunit [K03891; EC 7.1.1.8]
QUY26_29365: cytochrome c [K03889; EC 7.1.1.8]
QUY26_30680: heme o synthase [K02257; EC 2.5.1.141]
QUY26_29345: cytochrome c oxidase subunit 4 [K27109; EC 7.1.1.9]
QUY26_29360: heme-copper oxidase subunit III [K02276; EC 7.1.1.9]
ctaD (QUY26_18615): cytochrome c oxidase subunit I [K02274; EC 7.1.1.9]
ctaD (QUY26_29340): cytochrome c oxidase subunit I [K02274; EC 7.1.1.9]
ctaD (QUY26_31790): cytochrome c oxidase subunit I [K02274; EC 7.1.1.9]
coxB (QUY26_29335): cytochrome c oxidase subunit II [K02275; EC 7.1.1.9]
QUY26_30700: COX15/CtaA family protein [K02259; EC 1.17.99.9]
QUY26_03160: cytochrome ubiquinol oxidase subunit I [K00425; EC 7.1.1.7]
QUY26_19895: cytochrome ubiquinol oxidase subunit I [K00425; EC 7.1.1.7]
QUY26_03165: cytochrome d ubiquinol oxidase subunit II [K00426; EC 7.1.1.7]
cydB (QUY26_19900): cytochrome d ubiquinol oxidase subunit II [K00426; EC 7.1.1.7]
atpA (QUY26_11885): F0F1 ATP synthase subunit alpha [K02111; EC 7.1.2.2, 7.2.2.1]
atpD (QUY26_11875): F0F1 ATP synthase subunit beta [K02112; EC 7.1.2.2, 7.2.2.1]
QUY26_11880: F0F1 ATP synthase subunit gamma [K02115]
QUY26_11890: F0F1 ATP synthase subunit delta [K02113]
QUY26_11870: F0F1 ATP synthase subunit epsilon [K02114]
atpB (QUY26_11905): F0F1 ATP synthase subunit A [K02108]
QUY26_11895: F0F1 ATP synthase subunit B [K02109]
atpE (QUY26_11900): ATP synthase F0 subunit C [K02110]
QUY26_17010: inorganic diphosphatase [K01507; EC 3.6.1.1]
QUY26_21280: RNA degradosome polyphosphate kinase [K00937; EC 2.7.4.1]
ppk2 (QUY26_03995): polyphosphate kinase 2 [K22468; EC 2.7.4.34]

The pathway described above: Oxidative phosphorylation - Streptomyces flavofungini
KEGG pathway sfp00190
Class: Metabolism > Energy metabolism

[Modules complete in this genome]
NADH:quinone oxidoreductase, prokaryotes (M00144)
Succinate dehydrogenase, prokaryotes (M00149)
Cytochrome bc1 complex respiratory unit (M00151)
Cytochrome c oxidase, prokaryotes (M00155)
F-type ATPase, prokaryotes and chloroplasts (M00157)
